Organism: Paenisporosarcina cavernae. Proteins placed by automatic annotation (unreviewed entries).

Sub-pathway: 2-amino-4-hydroxy-6-hydroxymethyl-7,8-dihydropteridine diphosphate from 7,8-dihydroneopterin triphosphate
Step 3 of 4: dihydroneopterin aldolase (EC 4.1.2.25). Genes: folB (D3873_12965, A0A385YYM5)
  7,8-dihydroneopterin = 6-hydroxymethyl-7,8-dihydropterin + glycolaldehyde [RHEA:10540]
Step 4 of 4: 2-amino-4-hydroxy-6-hydroxymethyldihydropteridine diphosphokinase (EC 2.7.6.3). Genes: folK (D3873_12960, A0A385YZ91)
  6-hydroxymethyl-7,8-dihydropterin + ATP = (7,8-dihydropterin-6-yl)methyl diphosphate + AMP + H(+) [RHEA:11412]

Sub-pathway: 7,8-dihydrofolate from 2-amino-4-hydroxy-6-hydroxymethyl-7,8-dihydropteridine diphosphate and 4-aminobenzoate
Step 1 of 2: dihydropteroate synthase (EC 2.5.1.15). Genes: folP (D3873_12970, A0A385YVV8)
  (7,8-dihydropterin-6-yl)methyl diphosphate + 4-aminobenzoate = 7,8-dihydropteroate + diphosphate [RHEA:19949]

Sub-pathway: 5,6,7,8-tetrahydrofolate from 7,8-dihydrofolate
Step 1 of 1: dihydrofolate reductase (EC 1.5.1.3). Genes: D3873_05930 (A0A385YRP4)
  (6S)-5,6,7,8-tetrahydrofolate + NADP(+) = 7,8-dihydrofolate + NADPH + H(+) [RHEA:15009]

Pathway: tetrahydrofolate biosynthesis (cofactor biosynthesis) in Paenisporosarcina cavernae.
